L-histidine degradation into L-glutamate in Chitinophaga cymbidii

Class: Amino-acid degradation. Proteins placed by automatic annotation (unreviewed entries).

Sub-pathway: N-formimidoyl-L-glutamate from L-histidine
Step 1 of 3: histidine ammonia-lyase (EC 4.3.1.3). Genes: hutH (CCY01nite_00330, A0A512RDJ0)
  L-histidine = trans-urocanate + NH4(+) [RHEA:21232]
Step 2 of 3: urocanate hydratase (EC 4.2.1.49). Genes: hutU (CCY01nite_00320, A0A512RDJ2)
  4-imidazolone-5-propanoate = trans-urocanate + H2O [RHEA:13101]

Sub-pathway: L-glutamate from N-formimidoyl-L-glutamate (hydrolase route)
Step 1 of 1: formimidoylglutamase (EC 3.5.3.8). Genes: hutG (CCY01nite_00300, A0A512RDJ6)
  N-formimidoyl-L-glutamate + H2O = formamide + L-glutamate [RHEA:22492]
